Coronavirus disease - COVID-19 - Bubalus kerabau (carabao)
KEGG pathway bke05171
Organism: Bubalus kerabau (carabao) (Eukaryotes > Animals > Mammals > Artiodactyla)
Derived from the reference map by orthology, which does not show that the pathway is active here.
Only part of this genome's gene assignments is listed here.
Class: Human Diseases > Infectious disease: viral

Coronavirus disease of 2019 (COVID-19) is a highly contagious respiratory infection that is caused by the severe acute respiratory syndrome coronavirus 2 (SARS-CoV-2). SARS-CoV-2 infects alveolar epithelial cells [mainly alveolar epithelial type 2 (AEC2) cells] through the angiotensin-converting enzyme 2 (ACE2) receptor. Upon the occupancy of ACE2 by SARS-CoV-2, the increased serum level of free Angiotensin II (Ang II) due to a reduction of ACE2-mediated degradation promotes activation of the NF-kappa B pathway via Ang II type 1 receptor (AT1R), followed by  interleukin-6 (IL-6) production. SARS-CoV-2 also activates the innate immune system; macrophage stimulation triggers the overproduction of pro-inflammatory cytokines, including IL-6, and the "cytokine storm", which results in systemic inflammatory response syndrome and multiple organ failure. The combined effects of complement activation, dysregulated neutrophilia, endothelial injury, and hypercoagulability appear to be intertwined to drive the severe features of COVID-19.

[Interactions and regulation (reference wiring, genes placed by orthology)]
* Angiotensin II activates AGTR1.
* CYBB activates Superoxide/Hydrogen peroxide.
* Superoxide/Hydrogen peroxide activates NFKB1/RELA.
* NFKB1/RELA induces expression of TNF, IL6, IL1B, IL12A/IL12B, 129628034 [MMP3], 129651384 [CCL2] and CXCL8.
* TNF activates TNFRSF1A.
* TNFRSF1A indirectly activates NFKBIA/NFKBIB.
* HBEGF activates EGFR.
* ADAM17 activates TNF, HBEGF and IL6R.
* RNA has lost its interaction with the complex of RPS2 group (RPS2, RPS3A, RPS7, RPS8, RPS9, RPS10, RPS11, RPS14, RPS15, RPS19, RPS21, RPS23, RPS26, RPS27A, RPS28, FAU, RPSA, 129635132 [RP-S2e], 129658655 [RP-S4e], 129656304 [RP-S6e], 129644630 [RP-S11e], 129647981 [RP-S14e], 129633200 [RP-S15Ae], 129647608 [RP-S15Ae], 129620639 [RP-S17e], 129646253 [RP-S23e], 129644309 [RP-S24e], 129658500 [RP-S24e], 129657441 [RP-S27Ae], 129635592 [RP-SAe]) + RPL3L group (RPL3L, RPL3, RPL4, RPL8, RPL10L, RPL10, RPL10A, RPL11, RPL13, RPL14, RPL15, RPL18, RPL18A, RPL23, RPL27, RPL28, RPL31, RPL32, RPL34, RPL35, RPL35A, RPL36, RPL37A, UBA52, RPLP0, RPLP2, 129638724 [RP-L4e], 129653752 [RP-L7e], 129630357 [RP-L9e], 129630015 [RP-L10Ae], 129628041 [RP-L11e], 129654932 [RP-L12e], 129646426 [RP-L13e], 129623151 [RP-L14e], 129656150 [RP-L18e], 129632931 [RP-L18Ae], 129649044 [RP-L19e], 129650517 [RP-L23Ae], 129639779 [RP-L24e], 129632351 [RP-L26e], 129657476 [RP-L26e], 129624123 [RP-L30e], 129639266 [RP-L31e], 129650009 [RP-L32e], 129632829 [RP-L34e], 129638847 [RP-L35Ae], 129646413 [RP-L37e], 129628401 [RP-L39e], 129659240 [RP-L39e], 129647815 [RP-L40e], 129640115 [RP-LP1]).
* IL6 activates IL6R.
* IL6R activates IL6ST.
* IL6ST activates JAK1.
* JAK1 activates STAT3.
* STAT3 activates NFKB1/RELA.
* IL6 activates the complex of IL6R + IL6ST.
* The complex of IL6R + IL6ST activates JAK1.
* SYK activates PIK3CA group (PIK3CA, PIK3CB, PIK3CD, PIK3R2, PIK3R1, PIK3R3) and PLCG1/PLCG2.
* PLCG1/PLCG2 activates Diacylglycerol.
* Diacylglycerol activates PRKCA/PRKCB/PRKCG.
* TLR2/TLR4 activates MYD88.
* MYD88 activates IRAK1/IRAK4.
* IRAK1/IRAK4 activates TRAF6.
* TRAF6 activates the complex of MAP3K7 + TAB2.
* TLR7/TLR8 activates IRAK1/IRAK4.
* TLR3 activates TRAF3.
* TRAF3 activates TBK1.
* TBK1 activates IRF3 by phosphorylation.
* IRF3 induces expression of 129651528 [IFNB]/129651532 [IFNB].
* MAP3K7 indirectly activates MAPK8/MAPK9/MAPK10.
* MAP3K7 activates CHUK/IKBKB/IKBKG by phosphorylation.
* MAPK8/MAPK9/MAPK10 activates JUN/FOS by phosphorylation.
* CHUK/IKBKB/IKBKG phosphorylates NFKBIB/NFKBIA.
* NFKB1/RELA induces expression of NLRP3.
* RIGI activates MAVS.
* MAVS activates TRAF3.
* IFIH1 activates MAVS.
* TBK1 activates IRF3.
* IFNAR1/IFNAR2 binds JAK1/TYK2.
* JAK1/TYK2 activates STAT1 and STAT2 by phosphorylation.
* C1QA group (C1QA, C1QB, C1R, C1S) activates C2 and 129645767 [C4]/129645768 [C4].
* CFB activates C3.
* C3 activates C3AR1.
* C5 activates C5 group (C5, C6, C7, C8A, C8B, C8G, C9) and C5AR1.
* C5AR1 indirectly activates VWF.
* C6 group (C6, C7, C8A, C8B, C8G, C9) activates C5 group.
* MASP1/MASP2 activates MASP1 and F2.
* MASP1 activates CFD.
* CFD activates C3.
* F2 activates F13A1/F13B.

[Genes]
* PIK3CA (129643848): phosphatidylinositol-4,5-bisphosphate 3-kinase catalytic subunit alpha/beta/delta [K00922; EC 2.7.1.153]
* PIK3CB (129644127): phosphatidylinositol-4,5-bisphosphate 3-kinase catalytic subunit alpha/beta/delta [K00922; EC 2.7.1.153]
* PIK3CD (129653077): phosphatidylinositol-4,5-bisphosphate 3-kinase catalytic subunit alpha/beta/delta [K00922; EC 2.7.1.153]
* PLCG1 (129625944): phosphatidylinositol phospholipase C, gamma-1 [K01116; EC 3.1.4.11]
* F2 (129627634): coagulation factor II (thrombin) [K01313; EC 3.4.21.5]
* C1R (129641359): complement component 1, r subcomponent [K01330; EC 3.4.21.41]
* C1S (129641358): complement component 1, s subcomponent [K01331; EC 3.4.21.42]
* C2 (129645756): complement component 2 [K01332; EC 3.4.21.43]
* CFD (129631674): complement factor D [K01334; EC 3.4.21.46]
* CFB (129645760): complement factor B [K01335; EC 3.4.21.47]
* 129628034: matrix metalloproteinase-3 (stromelysin 1, progelatinase) [K01394; EC 3.4.24.17]
* NFKB1 (129657537): nuclear factor NF-kappa-B p105 subunit [K02580]
* NFKBIB (129631011): NF-kappa-B inhibitor beta [K02581]
* PIK3R2 (129623668): phosphoinositide-3-kinase regulatory subunit alpha/beta/delta [K02649]
* PIK3R1 (129633234): phosphoinositide-3-kinase regulatory subunit alpha/beta/delta [K02649]
* PIK3R3 (129655509): phosphoinositide-3-kinase regulatory subunit alpha/beta/delta [K02649]
* PRKCA (129648527): classical protein kinase C alpha type [K02677; EC 2.7.11.13]
* 129630015: large subunit ribosomal protein L10Ae [K02865]
* RPL10A (129645999): large subunit ribosomal protein L10Ae [K02865]
* RPL10L (129620572): large subunit ribosomal protein L10e [K02866]
* RPL10 (129638753): large subunit ribosomal protein L10e [K02866]
* 129628041: large subunit ribosomal protein L11e [K02868]
* RPL11 (129647063): large subunit ribosomal protein L11e [K02868]
* 129654932: 60S ribosomal protein L12-like [K02870]
* RPL13 (129631528): large subunit ribosomal protein L13e [K02873]
* 129646426: large subunit ribosomal protein L13e [K02873]
* 129623151: large subunit ribosomal protein L14e [K02875]
* RPL14 (129635258): large subunit ribosomal protein L14e [K02875]
* RPL15 (129642928): large subunit ribosomal protein L15e [K02877]
* RPL18A (129623709): large subunit ribosomal protein L18Ae [K02882]
* 129632931: large subunit ribosomal protein L18Ae [K02882]
* RPL18 (129630886): large subunit ribosomal protein L18e [K02883]
* 129656150: large subunit ribosomal protein L18e [K02883]
* 129649044: large subunit ribosomal protein L19e [K02885]
* 129650517: 60S ribosomal protein L23a-like [K02893]
* RPL23 (129649053): large subunit ribosomal protein L23e [K02894]
* 129639779: 60S ribosomal protein L24-like [K02896]
* 129632351: 60S ribosomal protein L26 [K02898]
* 129657476: 60S ribosomal protein L26 [K02898]
* RPL27 (129648948): large subunit ribosomal protein L27e [K02901]
* RPL28 (129631559): large subunit ribosomal protein L28e [K02903]
* 129624123: 60S ribosomal protein L30-like [K02908]
* RPL31 (129622794): large subunit ribosomal protein L31e [K02910]
* 129639266: large subunit ribosomal protein L31e [K02910]
* RPL32 (129635445): large subunit ribosomal protein L32e [K02912]
* 129650009: large subunit ribosomal protein L32e [K02912]
* 129632829: large subunit ribosomal protein L34e [K02915]
* RPL34 (129657592): large subunit ribosomal protein L34e [K02915]
* 129638847: large subunit ribosomal protein L35Ae [K02917]
* RPL35A (129643655): large subunit ribosomal protein L35Ae [K02917]
* RPL35 (129623541): large subunit ribosomal protein L35e [K02918]
* RPL36 (129627080): large subunit ribosomal protein L36e [K02920]
* RPL37A (129646745): large subunit ribosomal protein L37Ae [K02921]
* 129646413: 60S ribosomal protein L37-like [K02922]
* 129628401: 60S ribosomal protein L39-like [K02924]
* 129659240: 60S ribosomal protein L39 [K02924]
* RPL3L (129637541): large subunit ribosomal protein L3e [K02925]
* RPL3 (129642452): large subunit ribosomal protein L3e [K02925]
* UBA52 (129623612): ubiquitin-large subunit ribosomal protein L40e [K02927]
* 129647815: ubiquitin-large subunit ribosomal protein L40e [K02927]
* RPL4 (129620922): large subunit ribosomal protein L4e [K02930]
* 129638724: large subunit ribosomal protein L4e [K02930]
* 129653752: 60S ribosomal protein L7-like [K02937]
* RPL8 (129626455): large subunit ribosomal protein L8e [K02938]
* 129630357: 60S ribosomal protein L9-like [K02940]
* RPLP0 (129630159): large subunit ribosomal protein LP0 [K02941]
* 129640115: 60S acidic ribosomal protein P1-like [K02942]
* RPLP2 (129652181): large subunit ribosomal protein LP2 [K02943]
* RPS10 (129646023): small subunit ribosomal protein S10e [K02947]
* RPS11 (129631827): small subunit ribosomal protein S11e [K02949]
* 129644630: small subunit ribosomal protein S11e [K02949]
* RPS14 (129635543): small subunit ribosomal protein S14e [K02955]
* 129647981: small subunit ribosomal protein S14e [K02955]
* 129633200: 40S ribosomal protein S15a-like [K02957]
* 129647608: 40S ribosomal protein S15a-like [K02957]
* RPS15 (129631954): small subunit ribosomal protein S15e [K02958]
* 129620639: small subunit ribosomal protein S17e [K02962]
* RPS19 (129631404): small subunit ribosomal protein S19e [K02966]
* RPS21 (129625747): small subunit ribosomal protein S21e [K02971]
* RPS23 (129638606): small subunit ribosomal protein S23e [K02973]
* 129646253: small subunit ribosomal protein S23e [K02973]
* 129644309: 40S ribosomal protein S24-like [K02974]
* 129658500: 40S ribosomal protein S24-like [K02974]
* RPS26 (129649725): small ribosomal subunit protein eS26 [K02976]
* RPS27A (129623085): ubiquitin-ribosomal protein eS31 fusion protein [K02977]
* 129657441: ubiquitin-40S ribosomal protein S27a [K02977]
* RPS28 (129626657): small subunit ribosomal protein S28e [K02979]
* 129635132: small subunit ribosomal protein S2e [K02981]
* RPS2 (129637775): small subunit ribosomal protein S2e [K02981]
* FAU (129652349): small subunit ribosomal protein S30e [K02983]
* RPS3A (129630087): small subunit ribosomal protein S3Ae [K02984]
* 129658655: 40S ribosomal protein S4, X isoform-like [K02987]
* 129656304: 40S ribosomal protein S6-like [K02991]
* RPS7 (129650740): small subunit ribosomal protein S7e [K02993]
* RPS8 (129655545): small subunit ribosomal protein S8e [K02995]
* RPS9 (129630990): small subunit ribosomal protein S9e [K02997]
* RPSA (129634898): small subunit ribosomal protein SAe [K02998]
* 129635592: small subunit ribosomal protein SAe [K02998]
* TNF (129647542): tumor necrosis factor superfamily, member 2 [K03156]
* TNFRSF1A (129643811): tumor necrosis factor receptor superfamily member 1A [K03158]
* TRAF3 (129634159): TNF receptor-associated factor 3 [K03174]
* TRAF6 (129629321): TNF receptor-associated factor 6 [K03175; EC 2.3.2.27]
* VWF (129643794): von Willebrand factor [K03900]
* FGA (129630363): fibrinogen alpha chain [K03903]
* FGB (129630359): fibrinogen beta chain [K03904]
* FGG (129630362): fibrinogen gamma chain [K03905]
* F13B (129654328): coagulation factor XIII B polypeptide [K03906]
* F13A1 (129645396): coagulation factor XIII A1 polypeptide [K03917; EC 2.3.2.13]
* C1QA (129647947): complement C1q subcomponent subunit A [K03986]
* C1QB (129647944): complement C1q subcomponent subunit B [K03987]
* 129645767: LOW QUALITY PROTEIN: complement C4-A-like [K03989]
* 129645768: complement C4-like [K03989]
* C3 (129626775): complement component 3 [K03990]
* MASP1 (129643729): mannan-binding lectin serine protease 1 [K03992; EC 3.4.21.-]
* MASP2 (129654279): mannan-binding lectin serine protease 2 [K03993; EC 3.4.21.104]
* C5 (129650727): complement component 5 [K03994]
* C6 (129633061): complement component 6 [K03995]
* C7 (129632879): complement component 7 [K03996]
* C8A (129656223): complement component 8 subunit alpha [K03997]
* C8B (129656222): complement component 8 subunit beta [K03998]
* C8G (129623756): complement component 8 subunit gamma [K03999]
* C9 (129633379): complement component 9 [K04000]
* C3AR1 (129644322): C3a anaphylatoxin chemotactic receptor [K04009]
* C5AR1 (129631930): C5a anaphylatoxin chemotactic receptor 1 [K04010]
* AGTR1 (129644062): angiotensin II receptor type 1 [K04166]
* EGFR (129634993): epidermal growth factor receptor [K04361; EC 2.7.10.1]
* MAPK1 (129629641): mitogen-activated protein kinase 1/3 [K04371; EC 2.7.11.24]
* MAPK3 (129637806): mitogen-activated protein kinase 1/3 [K04371; EC 2.7.11.24]
* FOS (129621813): proto-oncogene protein c-fos [K04379]
* TAB2 (129620132): TAK1-binding protein 2 [K04404]
* MAP3K7 (129619945): mitogen-activated protein kinase kinase kinase 7 [K04427; EC 2.7.11.25]
* MAPK8 (129621619): mitogen-activated protein kinase 8/9/10 (c-Jun N-terminal kinase) [K04440; EC 2.7.11.24]
* MAPK9 (129622338): mitogen-activated protein kinase 8/9/10 (c-Jun N-terminal kinase) [K04440; EC 2.7.11.24]
* MAPK10 (129658072): mitogen-activated protein kinase 8/9/10 (c-Jun N-terminal kinase) [K04440; EC 2.7.11.24]
* MAPK12 (129636274): p38 MAP kinase [K04441; EC 2.7.11.24]
* MAPK11 (129636337): p38 MAP kinase [K04441; EC 2.7.11.24]
* MAPK14 (129645985): p38 MAP kinase [K04441; EC 2.7.11.24]
* MAPK13 (129645986): p38 MAP kinase [K04441; EC 2.7.11.24]
* JUN (129655379): transcription factor AP-1 [K04448]
* CHUK (129636846): inhibitor of nuclear factor kappa-B kinase subunit alpha [K04467; EC 2.7.11.10]
* IL1B (129622427): interleukin 1 beta [K04519]
* STAT3 (129648973): signal transducer and activator of transcription 3 [K04692]
* MYD88 (129635171): myeloid differentiation primary response protein MyD88 [K04729]
* IRAK1 (129639749): interleukin-1 receptor-associated kinase 1 [K04730; EC 2.7.11.1]
* IRAK4 (129652580): interleukin-1 receptor-associated kinase 4 [K04733; EC 2.7.11.1]
* NFKBIA (129634376): NF-kappa-B inhibitor alpha [K04734]
* RELA (129652322): transcription factor p65 [K04735]
* IL6R (129654689): interleukin 6 receptor [K05055]
* IL6ST (129633270): interleukin 6 signal transducer [K05060]
* IFNAR1 (129643319): interferon receptor 1 [K05130]
* IFNAR2 (129643320): interferon receptor 2 [K05131]
* TLR3 (129644645): toll-like receptor 3 [K05401]
* TLR7 (129638680): toll-like receptor 7 [K05404]
* IL6 (129659014): interleukin 6 [K05405]
* IL12A (129644949): interleukin 12A [K05406]
* TBK1 (129650878): TANK-binding kinase 1 [K05410; EC 2.7.11.10]
* IRF3 (129632455): interferon regulatory factor 3 [K05411]
* 129651528: interferon beta-3 [K05415]
* 129651532: interferon beta-3 [K05415]
* IL12B (129642273): interleukin 12B [K05425]
* CSF2 (129642099): granulocyte-macrophage colony-stimulating factor [K05427]
* IL2 (129629707): interleukin 2 [K05429]
* SYK (129650528): spleen tyrosine kinase [K05855; EC 2.7.10.2]
* PLCG2 (129630901): phosphatidylinositol phospholipase C, gamma-2 [K05859; EC 3.1.4.11]
* ADAM17 (129623472): disintegrin and metalloproteinase domain-containing protein 17 [K06059; EC 3.4.24.86]
* NRP1 (129625393): neuropilin 1 [K06724]
* IKBKB (129642972): inhibitor of nuclear factor kappa-B kinase subunit beta [K07209; EC 2.7.11.10]
* IKBKG (129639558): inhibitor of nuclear factor kappa-B kinase subunit gamma [K07210]
* HBEGF (129633432): heparin-binding EGF-like growth factor [K08523]
* TMPRSS2 (129644542): transmembrane protease serine 2 [K09633; EC 3.4.21.122]
* CXCL8 (129657274): interleukin 8 [K10030]
* TLR2 (129629935): toll-like receptor 2 [K10159]
* TLR4 (129650714): toll-like receptor 4 [K10160]
* TLR8 (129638678): toll-like receptor 8 [K10170]
* JAK1 (129655319): Janus kinase 1 [K11217; EC 2.7.10.2]
* TYK2 (129625734): non-receptor tyrosine-protein kinase TYK2 [K11219; EC 2.7.10.2]
* STAT1 (129646568): signal transducer and activator of transcription 1 [K11220]
* STAT2 (129649962): signal transducer and activator of transcription 2 [K11221]
* RIGI (129649863): ATP-dependent RNA helicase DDX58 [K12646; EC 5.6.2.6]
* IFIH1 (129646373): interferon-induced helicase C domain-containing protein 1 [K12647; EC 5.6.2.6]
* MAVS (129625658): mitochondrial antiviral-signaling protein [K12648]
* CXCL10 (129657995): C-X-C motif chemokine 10 [K12671]
* NLRP3 (129642145): NACHT, LRR and PYD domains-containing protein 3 [K12800]
* ADAR (129654667): double-stranded RNA-specific adenosine deaminase [K12968; EC 3.5.4.37]
* 129629583: 2'-5'-oligoadenylate synthase 1-like isoform X1 [K14216; EC 2.7.7.84]
* 129629881: 2'-5'-oligoadenylate synthase 1-like [K14216; EC 2.7.7.84]
* 129651384: C-C motif chemokine 2 [K14624]
* MX2 (129644213): interferon-induced GTP-binding protein Mx [K14754]
* MX1 (129644214): interferon-induced GTP-binding protein Mx [K14754]
* EIF2AK2 (129622917): eukaryotic translation initiation factor 2-alpha kinase 2 [K16195; EC 2.7.11.1]
* PRKCB (129637479): classical protein kinase C beta type [K19662; EC 2.7.11.13]
* PRKCG (129630740): classical protein kinase C gamma type [K19663; EC 2.7.11.13]
* CYBB (129639315): NADPH oxidase 2 [K21421; EC 1.-.-.-]
